One subsystem of EMBL GEMs Knoellia flava TL1, a genome-scale metabolic model of Knoellia flava TL1: 5 reactions and 3 genes.
The model file names no subsystems; reactions are grouped by the subsystem or pathway that their identifiers have in BiGG, VMH, KEGG or MetaCyc, so a group may be only a fragment of its pathway.

1. 3-hydroxyacyl-CoA dehydratase (3-hydroxyisobutyryl-CoA) (mitochondria), EC 4.2.1.17
   H2O + 2-Methylprop-2-enoyl-CoA => (S)-3-Hydroxyisobutyryl-CoA  (cytosol)

2. 2 Methylprop 2 enoyl CoA  2 Methylbut 2 enoyl CoA, EC 4.2.1.17
   H2O + Trans-2-Methylbut-2-enoyl-CoA <=> (S)-3-Hydroxy-2-methylbutyryl-CoA  (cytosol)
   Genes: WP_035949864.1

3. 3 hydroxyacyl CoA dehydrogenase  2 Methylacetoacetyl CoA, EC 1.1.1.35
   Nicotinamide adenine dinucleotide + (S)-3-Hydroxy-2-methylbutyryl-CoA <=> H+ + Nicotinamide adenine dinucleotide - reduced + 2-Methyl-3-acetoacetyl-CoA  (cytosol)

4. 2-Methylacetyl-CoA thiolase, EC 2.3.1.9
   Coenzyme A + 2-Methyl-3-acetoacetyl-CoA => Acetyl-CoA + Propanoyl-CoA  (cytosol)
   Genes: WP_035946677.1 or WP_035948796.1

5. 2-oxoisovalerate dehydrogenase (acylating; 3-methyl-2-oxopentanoate), EC 1.2.1.25
   (S)-3-Methyl-2-oxopentanoate + Coenzyme A + Nicotinamide adenine dinucleotide => CO2 + Nicotinamide adenine dinucleotide - reduced + 2-Methylbutanoyl-CoA  (cytosol)

Subsystem: Valine, leucine and isoleucine degradation